5-methoxycarbonylmethyl-2-thiouridine-tRNA biosynthesis in Calocera cornea HHB12733

Class: tRNA modification. Proteins placed by automatic annotation (unreviewed entries).

Member: tRNA carboxymethyluridine synthase (EC 2.3.1.311). Genes: CALCODRAFT_454348 (A0A165F8Y3)
  uridine(34) in tRNA + acetyl-CoA + S-adenosyl-L-methionine + H2O = 5-(carboxymethyl)uridine(34) in tRNA + 5'-deoxyadenosine + L-methionine + CoA + 2 H(+) [RHEA:61020]
Other members. Genes: NCS6 (CALCODRAFT_484880, A0A165EQF8), CALCODRAFT_455395 (A0A165ETR9), CALCODRAFT_483862 (A0A165FE98), NCS2 (CALCODRAFT_516233, A0A165HCV2), URM1 (CALCODRAFT_515714, A0A165I1C0), CALCODRAFT_429172 (A0A165IGE5), CALCODRAFT_426306 (A0A165JWA6), UBA4 (CALCODRAFT_479097, A0A165K0N1), CALCODRAFT_478760 (A0A165K9F0)
